Cyanoamino acid metabolism - Bordetella bronchialis
KEGG pathway bbro00460
Organism: Bordetella bronchialis (Prokaryotes > Bacteria > Betaproteobacteria > Bordetella)
Genes are placed on KEGG's reference pathway by orthology. The organism may not use every step.
Class: Metabolism > Metabolism of other amino acids

Reactions
  Formamide => Ammonia. Formamide + H2O <=> Formate + Ammonia (R00524, EC 3.5.1.49). Catalysed by formamidase: BAU06_03605.
  L-Asparagine => L-Aspartate. L-Asparagine + H2O <=> L-Aspartate + Ammonia (R00485, EC 3.5.1.1). Catalysed by L-asparaginase: BAU06_00210, BAU06_25730; L-asparaginase / beta-aspartyl-peptidase: BAU06_08125.
  3-Cyano-L-alanine => gamma-Glutamyl-beta-cyanoalanine. 3-Cyano-L-alanine + L-Glutamate <=> gamma-Glutamyl-beta-cyanoalanine + H2O (R03970, EC 2.3.2.2). Catalysed by gamma-glutamyltranspeptidase / glutathione hydrolase: BAU06_01405, BAU06_04525, BAU06_11935, BAU06_12150, BAU06_15055, BAU06_18790, BAU06_20560.
  3-Aminopropiononitrile => gamma-Glutamyl-beta-aminopropiononitrile. 3-Aminopropiononitrile + L-Glutamate <=> gamma-Glutamyl-beta-aminopropiononitrile + H2O (R03971, EC 2.3.2.2). Catalysed by gamma-glutamyltranspeptidase / glutathione hydrolase: BAU06_01405, BAU06_04525, BAU06_11935, BAU06_12150, BAU06_15055, BAU06_18790, BAU06_20560.
  Dhurrin => (S)-4-Hydroxymandelonitrile. Dhurrin + H2O <=> (S)-4-Hydroxymandelonitrile + beta-D-Glucose (R10035, EC 3.2.1.21). Catalysed by beta-glucosidase: BAU06_08545.
  Glycine <=> L-Serine. 5,10-Methylenetetrahydrofolate + Glycine + H2O <=> Tetrahydrofolate + L-Serine (R00945, EC 2.1.2.1). Catalysed by glycine hydroxymethyltransferase: glyA (BAU06_22475).
  Prunasin => Mandelonitrile. Prunasin + H2O <=> Mandelonitrile + D-Glucose (R02558, EC 3.2.1.21). Catalysed by beta-glucosidase: BAU06_08545.
  Amygdalin => Prunasin. Prunasin + D-Glucose <=> Amygdalin + H2O (R02985, EC 3.2.1.21). Catalysed by beta-glucosidase: BAU06_08545.
  Lotaustralin => (2R)-2-Hydroxy-2-methylbutanenitrile. Lotaustralin + H2O <=> (2R)-2-Hydroxy-2-methylbutanenitrile + beta-D-Glucose (R10039, EC 3.2.1.21). Catalysed by beta-glucosidase: BAU06_08545.
  Linamarin => Acetone cyanohydrin. Linamarin + H2O <=> Acetone cyanohydrin + beta-D-Glucose (R10040, EC 3.2.1.21). Catalysed by beta-glucosidase: BAU06_08545.
